Paip2
Organism: Mus musculus (translated from human by orthology)
Identifier: Q9D6V8
Protein name: Polyadenylate-binding protein-interacting protein 2

Regulation collected from pathway and interaction resources:
- Ubr5 inhibits Paip2 [BioGRID, DOMINO, ELM, HINT, HPRD, IntAct, Lit-BM-17, SIGNOR, SPIKE; PMID 16601676, 26224628, 14685257, 20096703, 21726813]
- Binding partners, no direction known: Pabpc5 [HINT, HuRI, IntAct; PMID 33961781, 32296183]